Taurine and hypotaurine metabolism - Crystallibacter crystallopoietes
KEGG pathway acry00430
Organism: Crystallibacter crystallopoietes (Prokaryotes > Bacteria > Actinomycetota > Crystallibacter)
Genes are placed on KEGG's reference pathway by orthology. The organism may not use every step.
Class: Metabolism > Metabolism of other amino acids

Reactions:
Acetyl phosphate <=> Acetate. ATP + Acetate <=> ADP + Acetyl phosphate (R00315, EC 2.7.2.1). Catalysed by acetate kinase: AC20117_08085.
2-Oxoglutarate + Taurine => L-Glutamate + Sulfoacetaldehyde. Taurine + 2-Oxoglutarate <=> Sulfoacetaldehyde + L-Glutamate (R01684, EC 2.6.1.55). Catalysed by taurine---2-oxoglutarate transaminase: AC20117_06550.
Sulfoacetaldehyde => Acetyl phosphate + Sulfite. Sulfoacetaldehyde + Orthophosphate <=> Acetyl phosphate + Sulfite (R05651, EC 2.3.3.15). Catalysed by sulfoacetaldehyde acetyltransferase: AC20117_08770.
L-Glutamate => 2-Oxoglutarate. L-Glutamate + NAD+ + H2O <=> 2-Oxoglutarate + Ammonia + NADH + H+ (R00243, EC 1.4.1.2). Catalysed by glutamate dehydrogenase: AC20117_00230.
Taurine => 5-L-Glutamyl-taurine. (5-L-Glutamyl)-peptide + Taurine <=> Peptide + 5-L-Glutamyl-taurine (R01687, EC 2.3.2.2). Catalysed by gamma-glutamyltranspeptidase / glutathione hydrolase: AC20117_05895.
L-Alanine <=> Pyruvate. L-Alanine + NAD+ + H2O <=> Pyruvate + Ammonia + NADH + H+ (R00396, EC 1.4.1.1). Catalysed by alanine dehydrogenase: AC20117_04275, AC20117_16480.
